Organism: Macaca mulatta

Receptors in cell-cell communication lists:
- DCC: listed by ConnectomeDB2025; inferred from the human pair; PMID 29503192
- LRP6: listed by ConnectomeDB2025; inferred from the human pair; PMID 19857465

Ligand: DRAXIN